L-tyrosine biosynthesis in Enterobacillus tribolii

Class: Amino-acid biosynthesis. Proteins placed by automatic annotation (unreviewed entries).

Sub-pathway: (4-hydroxyphenyl)pyruvate from prephenate (NAD(+) route)
Step 1 of 1: prephenate dehydrogenase (EC 1.3.1.12); chorismate mutase (EC 5.4.99.5). Genes: C8D90_1138 (A0A370Q851)
  prephenate + NAD(+) = 3-(4-hydroxyphenyl)pyruvate + CO2 + NADH [RHEA:13869]
  chorismate = prephenate [RHEA:13897]
